Arginine and proline metabolism in Aliivibrio sp.
Subsystem of Aliivibrio_sp__A10_bc56__testmultiplegenomes_RAST_fbamodel_SEED_model (TheMEMOLab/SalmonMicrobialGenomeAtlas_SMGA), a genome-scale metabolic model of Aliivibrio sp.. It holds 27 reactions and 44 genes.
The model file names no subsystems; reactions are grouped by the subsystem or pathway that their identifiers have in BiGG, VMH, KEGG or MetaCyc, so a group may be only a fragment of its pathway.

reaction | equation | compartment | EC | gene rule | PMID
Creatinine iminohydrolase | H2O + H+ + Creatinine <=> NH3 + N-Methylhydantoin | cytosol_0 | 3.5.4.1, 3.5.4.21 | Aliivibrio_sp._A10_bc56__testmultiplegenomes.RAST.CDS.1595 | -
L-Arginine iminohydrolase | H2O + L-Arginine => NH3 + Citrulline | cytosol_0 | 3.5.3.6 | Aliivibrio_sp._A10_bc56__testmultiplegenomes.RAST.CDS.650 | -
N-acetyl-L-citrulline amidohydrolase | H2O + N-Acetyl-L-citrulline <=> Acetate + Citrulline | cytosol_0 | 3.5.1.16 | Aliivibrio_sp._A10_bc56__testmultiplegenomes.RAST.CDS.799 | -
N2-Acetyl-L-ornithine amidohydrolase | H2O + N-Acetylornithine <=> Acetate + Ornithine | cytosol_0 | 3.5.1.14, 3.5.1.16 | Aliivibrio_sp._A10_bc56__testmultiplegenomes.RAST.CDS.799 | -
L ornithine carboxy lyase putrescine forming | Ornithine + H+ => CO2 + Putrescine | cytosol_0 | 4.1.1.17 | Aliivibrio_sp._A10_bc56__testmultiplegenomes.RAST.CDS.3872 | -
carboxyspermidine NADP plus oxidoreductase | NADPH + H+ + Putrescine + L-Aspartate4-semialdehyde <=> H2O + NADP + (2S)-2-amino-5-[(3-aminopropyl)amino]pentanoate | cytosol_0 | 1.5.1.-, 1.5.1.43 | Aliivibrio_sp._A10_bc56__testmultiplegenomes.RAST.CDS.111 | -
carboxyspermidine carboxy-lyase (spermidine-forming) | H+ + (2S)-2-amino-5-[(3-aminopropyl)amino]pentanoate => CO2 + Spermidine | cytosol_0 | 4.1.1.-, 4.1.1.96 | Aliivibrio_sp._A10_bc56__testmultiplegenomes.RAST.CDS.110 | -
Carbamoyl-phosphate:L-ornithine carbamoyltransferase | Ornithine + Carbamoylphosphate => Phosphate + H+ + Citrulline | cytosol_0 | 2.1.3.3 | Aliivibrio_sp._A10_bc56__testmultiplegenomes.RAST.CDS.651 | -
Proline dehydrogenase | FAD + L-Proline <=> FADH2 + 1-Pyrroline-5-carboxylate | cytosol_0 | 1.5.99.8 | Aliivibrio_sp._A10_bc56__testmultiplegenomes.RAST.CDS.2978 | -
L-Proline:NADP+ 5-oxidoreductase | NADP + L-Proline <=> NADPH + 2 H+ + 1-Pyrroline-5-carboxylate | cytosol_0 | 1.5.1.2 | Aliivibrio_sp._A10_bc56__testmultiplegenomes.RAST.CDS.626 | -
L-Proline:NAD+ 5-oxidoreductase | NAD + L-Proline <=> NADH + 2 H+ + 1-Pyrroline-5-carboxylate | cytosol_0 | 1.5.1.2 | Aliivibrio_sp._A10_bc56__testmultiplegenomes.RAST.CDS.626 | -
L arginine carboxy lyase agmatine forming | L-Arginine + H+ => CO2 + Agmatine | cytosol_0 | 4.1.1.19 | Aliivibrio_sp._A10_bc56__testmultiplegenomes.RAST.CDS.2958 | -
Agmatine amidinohydrolase | H2O + Agmatine => Urea + Putrescine | cytosol_0 | 3.5.3.11 | Aliivibrio_sp._A10_bc56__testmultiplegenomes.RAST.CDS.2959 | -
succinyl-CoA:L-arginine N2-succinyltransferase | L-Arginine + Succinyl-CoA => CoA + H+ + N2-Succinyl-L-arginine | cytosol_0 | 2.3.1.109 | Aliivibrio_sp._A10_bc56__testmultiplegenomes.RAST.CDS.773 | -
N2-succinyl-L-arginine iminohydrolase (decarboxylating) | 2 H2O + 2 H+ + N2-Succinyl-L-arginine => CO2 + 2 NH3 + N2-Succinyl-L-ornithine | cytosol_0 | 2.6.1.69, 3.5.3.23 | Aliivibrio_sp._A10_bc56__testmultiplegenomes.RAST.CDS.2935 | -
N2-succinyl-L-ornithine:2-oxoglutarate 5-aminotransferase | 2-Oxoglutarate + N2-Succinyl-L-ornithine <=> L-Glutamate + N-Succinyl-L-glutamate 5-semialdehyde | cytosol_0 | 2.6.1.13, 2.6.1.81 | Aliivibrio_sp._A10_bc56__testmultiplegenomes.RAST.CDS.774 or Aliivibrio_sp._A10_bc56__testmultiplegenomes.RAST.CDS.775 | -
ATP:L-glutamate 5-phosphotransferase | ATP + L-Glutamate => ADP + L-Glutamyl 5-phosphate | cytosol_0 | 2.7.2.11 | Aliivibrio_sp._A10_bc56__testmultiplegenomes.RAST.CDS.1820 | -
L glutamate 5 semialdehyde NADP plus 5 oxidoreductase phosphorylating | NADPH + H+ + L-Glutamyl 5-phosphate => NADP + Phosphate + L-Glutamate5-semialdehyde | cytosol_0 | 1.2.1.41 | Aliivibrio_sp._A10_bc56__testmultiplegenomes.RAST.CDS.1821 | -
L-glutamate 5-semialdehyde dehydratase (spontaneous) | L-Glutamate5-semialdehyde => H2O + H+ + 1-Pyrroline-5-carboxylate | cytosol_0 | - | unknown gene | -
L-Glutamate 5-semialdehyde:NAD+ oxidoreductase | H2O + NAD + L-Glutamate5-semialdehyde => NADH + L-Glutamate + 2 H+ | cytosol_0 | 1.2.1.88, 1.5.1.12 | Aliivibrio_sp._A10_bc56__testmultiplegenomes.RAST.CDS.2978 | -
Acetyl-CoA:L-glutamate N-acetyltransferase | Acetyl-CoA + L-Glutamate => CoA + H+ + N-Acetyl-L-glutamate | cytosol_0 | 2.3.1.1 | (Aliivibrio_sp._A10_bc56__testmultiplegenomes.RAST.CDS.1652 or Aliivibrio_sp._A10_bc56__testmultiplegenomes.RAST.CDS.795) or (Aliivibrio_sp._A10_bc56__testmultiplegenomes.RAST.CDS.2153 or Aliivibrio_sp._A10_bc56__testmultiplegenomes.RAST.CDS.4118 or Aliivibrio_sp._A10_bc56__testmultiplegenomes.RAST.CDS.3395 or Aliivibrio_sp._A10_bc56__testmultiplegenomes.RAST.CDS.3374 or Aliivibrio_sp._A10_bc56__testmultiplegenomes.RAST.CDS.3325 or Aliivibrio_sp._A10_bc56__testmultiplegenomes.RAST.CDS.3534 or Aliivibrio_sp._A10_bc56__testmultiplegenomes.RAST.CDS.3392 or Aliivibrio_sp._A10_bc56__testmultiplegenomes.RAST.CDS.3403 or Aliivibrio_sp._A10_bc56__testmultiplegenomes.RAST.CDS.2536 or Aliivibrio_sp._A10_bc56__testmultiplegenomes.RAST.CDS.3434 or Aliivibrio_sp._A10_bc56__testmultiplegenomes.RAST.CDS.3291 or Aliivibrio_sp._A10_bc56__testmultiplegenomes.RAST.CDS.3416 or Aliivibrio_sp._A10_bc56__testmultiplegenomes.RAST.CDS.2540 or Aliivibrio_sp._A10_bc56__testmultiplegenomes.RAST.CDS.3512 or Aliivibrio_sp._A10_bc56__testmultiplegenomes.RAST.CDS.3496 or Aliivibrio_sp._A10_bc56__testmultiplegenomes.RAST.CDS.3494 or Aliivibrio_sp._A10_bc56__testmultiplegenomes.RAST.CDS.3476 or Aliivibrio_sp._A10_bc56__testmultiplegenomes.RAST.CDS.3420 or Aliivibrio_sp._A10_bc56__testmultiplegenomes.RAST.CDS.3477) | -
ATP:N-acetyl-L-glutamate 5-phosphotransferase | ATP + N-Acetyl-L-glutamate <=> ADP + n-acetylglutamyl-phosphate | cytosol_0 | 2.7.2.8 | Aliivibrio_sp._A10_bc56__testmultiplegenomes.RAST.CDS.797 | -
N acetyl L glutamate 5 semialdehyde NADP plus 5 oxidoreductase phosphrylating | NADPH + H+ + n-acetylglutamyl-phosphate => NADP + Phosphate + 2-Acetamido-5-oxopentanoate | cytosol_0 | 1.2.1.38 | Aliivibrio_sp._A10_bc56__testmultiplegenomes.RAST.CDS.798 | -
N-succinyl-L-glutamate amidohydrolase | H2O + N-Succinyl-L-glutamate <=> L-Glutamate + Succinate | cytosol_0 | 3.5.1.96 | Aliivibrio_sp._A10_bc56__testmultiplegenomes.RAST.CDS.2329 | -
N-succinyl-L-glutamate 5-semialdehyde:NAD+ oxidoreductase | H2O + NAD + N-Succinyl-L-glutamate 5-semialdehyde => NADH + 2 H+ + N-Succinyl-L-glutamate | cytosol_0 | 1.2.1.-, 1.2.1.71 | Aliivibrio_sp._A10_bc56__testmultiplegenomes.RAST.CDS.772 | -
4-Aminobutyraldehyde:NAD+ oxidoreductase | H2O + NADP + 4-Aminobutanal => NADPH + 2 H+ + GABA | cytosol_0 | 1.2.1.3 | Aliivibrio_sp._A10_bc56__testmultiplegenomes.RAST.CDS.170 or Aliivibrio_sp._A10_bc56__testmultiplegenomes.RAST.CDS.2190 | -
4-aminobutanal:NAD+ 1-oxidoreductase | H2O + NAD + 4-Aminobutanal => NADH + 2 H+ + GABA | cytosol_0 | 1.2.1.-, 1.2.1.19, 1.2.1.3 | Aliivibrio_sp._A10_bc56__testmultiplegenomes.RAST.CDS.2190 or Aliivibrio_sp._A10_bc56__testmultiplegenomes.RAST.CDS.170 | -

Genes: Aliivibrio_sp._A10_bc56__testmultiplegenomes.RAST.CDS.774, Aliivibrio_sp._A10_bc56__testmultiplegenomes.RAST.CDS.775, Aliivibrio_sp._A10_bc56__testmultiplegenomes.RAST.CDS.1820, Aliivibrio_sp._A10_bc56__testmultiplegenomes.RAST.CDS.1652, Aliivibrio_sp._A10_bc56__testmultiplegenomes.RAST.CDS.795, Aliivibrio_sp._A10_bc56__testmultiplegenomes.RAST.CDS.2153, Aliivibrio_sp._A10_bc56__testmultiplegenomes.RAST.CDS.4118, Aliivibrio_sp._A10_bc56__testmultiplegenomes.RAST.CDS.3395, Aliivibrio_sp._A10_bc56__testmultiplegenomes.RAST.CDS.3374, Aliivibrio_sp._A10_bc56__testmultiplegenomes.RAST.CDS.3325, Aliivibrio_sp._A10_bc56__testmultiplegenomes.RAST.CDS.3534, Aliivibrio_sp._A10_bc56__testmultiplegenomes.RAST.CDS.3392, Aliivibrio_sp._A10_bc56__testmultiplegenomes.RAST.CDS.3403, Aliivibrio_sp._A10_bc56__testmultiplegenomes.RAST.CDS.2536, Aliivibrio_sp._A10_bc56__testmultiplegenomes.RAST.CDS.3434, Aliivibrio_sp._A10_bc56__testmultiplegenomes.RAST.CDS.3291, Aliivibrio_sp._A10_bc56__testmultiplegenomes.RAST.CDS.3416, Aliivibrio_sp._A10_bc56__testmultiplegenomes.RAST.CDS.2540, Aliivibrio_sp._A10_bc56__testmultiplegenomes.RAST.CDS.3512, Aliivibrio_sp._A10_bc56__testmultiplegenomes.RAST.CDS.3496, Aliivibrio_sp._A10_bc56__testmultiplegenomes.RAST.CDS.3494, Aliivibrio_sp._A10_bc56__testmultiplegenomes.RAST.CDS.3476, Aliivibrio_sp._A10_bc56__testmultiplegenomes.RAST.CDS.3420, Aliivibrio_sp._A10_bc56__testmultiplegenomes.RAST.CDS.3477, Aliivibrio_sp._A10_bc56__testmultiplegenomes.RAST.CDS.1595, Aliivibrio_sp._A10_bc56__testmultiplegenomes.RAST.CDS.3872, Aliivibrio_sp._A10_bc56__testmultiplegenomes.RAST.CDS.650, Aliivibrio_sp._A10_bc56__testmultiplegenomes.RAST.CDS.2978, Aliivibrio_sp._A10_bc56__testmultiplegenomes.RAST.CDS.2958, Aliivibrio_sp._A10_bc56__testmultiplegenomes.RAST.CDS.773, Aliivibrio_sp._A10_bc56__testmultiplegenomes.RAST.CDS.797, Aliivibrio_sp._A10_bc56__testmultiplegenomes.RAST.CDS.626, Aliivibrio_sp._A10_bc56__testmultiplegenomes.RAST.CDS.772, Aliivibrio_sp._A10_bc56__testmultiplegenomes.RAST.CDS.799, Aliivibrio_sp._A10_bc56__testmultiplegenomes.RAST.CDS.2959, Aliivibrio_sp._A10_bc56__testmultiplegenomes.RAST.CDS.2329, Aliivibrio_sp._A10_bc56__testmultiplegenomes.RAST.CDS.170, Aliivibrio_sp._A10_bc56__testmultiplegenomes.RAST.CDS.2190, Aliivibrio_sp._A10_bc56__testmultiplegenomes.RAST.CDS.2935, Aliivibrio_sp._A10_bc56__testmultiplegenomes.RAST.CDS.1821, Aliivibrio_sp._A10_bc56__testmultiplegenomes.RAST.CDS.798, Aliivibrio_sp._A10_bc56__testmultiplegenomes.RAST.CDS.651, Aliivibrio_sp._A10_bc56__testmultiplegenomes.RAST.CDS.110, Aliivibrio_sp._A10_bc56__testmultiplegenomes.RAST.CDS.111